Cell Envelope Biosynthesis in Flavisolibacter ginsengisoli DSM 18119
Subsystem of EMBL GEMs Flavisolibacter ginsengisoli DSM 18119, a genome-scale metabolic model of Flavisolibacter ginsengisoli DSM 18119. It holds 108 reactions and 36 genes.
The model file names no subsystems; reactions are grouped by the subsystem or pathway that their identifiers have in BiGG, VMH, KEGG or MetaCyc, so a group may be only a fragment of its pathway.

1. 3-oxoacyl-[acyl-carrier-protein] reductase (n-C4:0), EC 1.1.1.100
   Acetoacetyl-ACP + H+ + Nicotinamide adenine dinucleotide phosphate - reduced ⇌ (3R)-3-Hydroxyacyl-[acyl-carrier protein] + Nicotinamide adenine dinucleotide phosphate  (cytosol)
   Genes: WP_072833436.1 or WP_072835241.1 or WP_072836546.1

2. 3-hydroxyacyl-[acyl-carrier-protein] dehydratase (n-C4:0), EC 4.2.1.58
   (3R)-3-Hydroxyacyl-[acyl-carrier protein] → But-2-enoyl-[acyl-carrier protein] + H2O  (cytosol)

3. Enoyl-[acyl-carrier-protein] reductase (NADH) (n-C4:0), EC 2.3.1.-
   But-2-enoyl-[acyl-carrier protein] + H+ + Nicotinamide adenine dinucleotide - reduced → Butyryl-ACP (n-C4:0ACP) + Nicotinamide adenine dinucleotide  (cytosol)
   Genes: WP_072836768.1 or WP_072836776.1

4. 3-oxoacyl-[acyl-carrier-protein] synthase (n-C6:0), EC 2.3.1.86
   Butyryl-ACP (n-C4:0ACP) + H+ + Malonyl-[acyl-carrier protein] → 3-Oxohexanoyl-[acyl-carrier protein] + Acyl carrier protein + CO2  (cytosol)
   Genes: WP_072835647.1 or WP_072836248.1

5. 3-oxoacyl-[acyl-carrier-protein] reductase (n-C6:0), EC 2.3.1.86
   3-Oxohexanoyl-[acyl-carrier protein] + H+ + Nicotinamide adenine dinucleotide phosphate - reduced ⇌ (R)-3-Hydroxyhexanoyl-[acyl-carrier protein] + Nicotinamide adenine dinucleotide phosphate  (cytosol)
   Genes: WP_072833436.1 or WP_072835241.1 or WP_072836546.1

6. 3-hydroxyacyl-[acyl-carrier-protein] dehydratase (n-C6:0), EC 4.2.1.59
   (R)-3-Hydroxyhexanoyl-[acyl-carrier protein] → H2O + Trans-Hex-2-enoyl-[acyl-carrier protein]  (cytosol)

7. Enoyl-[acyl-carrier-protein] reductase (NADH) (n-C6:0), EC 2.3.1.-
   H+ + Nicotinamide adenine dinucleotide - reduced + Trans-Hex-2-enoyl-[acyl-carrier protein] → Hexanoyl-ACP (n-C6:0ACP) + Nicotinamide adenine dinucleotide  (cytosol)
   Genes: WP_072836768.1 or WP_072836776.1

8. 3-oxoacyl-[acyl-carrier-protein] synthase (n-C8:0), EC 2.3.1.86
   H+ + Hexanoyl-ACP (n-C6:0ACP) + Malonyl-[acyl-carrier protein] → 3-Oxooctanoyl-[acyl-carrier protein] + Acyl carrier protein + CO2  (cytosol)
   Genes: WP_072835647.1 or WP_072836248.1

9. 3-oxoacyl-[acyl-carrier-protein] reductase (n-C8:0), EC 2.3.1.86
   3-Oxooctanoyl-[acyl-carrier protein] + H+ + Nicotinamide adenine dinucleotide phosphate - reduced ⇌ (R)-3-Hydroxyoctanoyl-[acyl-carrier protein] + Nicotinamide adenine dinucleotide phosphate  (cytosol)
   Genes: WP_072833436.1 or WP_072835241.1 or WP_072836546.1

10. 3-hydroxyacyl-[acyl-carrier-protein] dehydratase (n-C8:0), EC 4.2.1.59
   (R)-3-Hydroxyoctanoyl-[acyl-carrier protein] → H2O + Trans-Oct-2-enoyl-[acyl-carrier protein]  (cytosol)

11. Enoyl-[acyl-carrier-protein] reductase (NADH) (n-C8:0), EC 2.3.1.-
   H+ + Nicotinamide adenine dinucleotide - reduced + Trans-Oct-2-enoyl-[acyl-carrier protein] → Nicotinamide adenine dinucleotide + Octanoyl-ACP (n-C8:0ACP)  (cytosol)
   Genes: WP_072836768.1 or WP_072836776.1

12. 3-oxoacyl-[acyl-carrier-protein] synthase (n-C10:0), EC 2.3.1.86
   H+ + Malonyl-[acyl-carrier protein] + Octanoyl-ACP (n-C8:0ACP) → 3-Oxodecanoyl-[acyl-carrier protein] + Acyl carrier protein + CO2  (cytosol)
   Genes: WP_072835647.1 or WP_072836248.1

13. 3-oxoacyl-[acyl-carrier-protein] reductase (n-C10:0), EC 2.3.1.86
   3-Oxodecanoyl-[acyl-carrier protein] + H+ + Nicotinamide adenine dinucleotide phosphate - reduced ⇌ (R)-3-Hydroxydecanoyl-[acyl-carrier protein] + Nicotinamide adenine dinucleotide phosphate  (cytosol)
   Genes: WP_072833436.1 or WP_072835241.1 or WP_072836546.1

14. 3-hydroxyacyl-[acyl-carrier-protein] dehydratase (n-C10:0), EC 4.2.1.59
   (R)-3-Hydroxydecanoyl-[acyl-carrier protein] → H2O + Trans-Dec-2-enoyl-[acyl-carrier protein]  (cytosol)

15. Enoyl-[acyl-carrier-protein] reductase (NADH) (n-C10:0), EC 2.3.1.-
   H+ + Nicotinamide adenine dinucleotide - reduced + Trans-Dec-2-enoyl-[acyl-carrier protein] → Decanoyl-ACP (n-C10:0ACP) + Nicotinamide adenine dinucleotide  (cytosol)
   Genes: WP_072836768.1 or WP_072836776.1

16. 3-oxoacyl-[acyl-carrier-protein] synthase (n-C12:0), EC 2.3.1.86
   Decanoyl-ACP (n-C10:0ACP) + H+ + Malonyl-[acyl-carrier protein] → 3-Oxododecanoyl-[acyl-carrier protein] + Acyl carrier protein + CO2  (cytosol)
   Genes: WP_072835647.1 or WP_072836248.1

17. 3-oxoacyl-[acyl-carrier-protein] reductase (n-C12:0), EC 2.3.1.86
   3-Oxododecanoyl-[acyl-carrier protein] + H+ + Nicotinamide adenine dinucleotide phosphate - reduced ⇌ (R)-3-Hydroxydodecanoyl-[acyl-carrier protein] + Nicotinamide adenine dinucleotide phosphate  (cytosol)
   Genes: WP_072833436.1 or WP_072835241.1 or WP_072836546.1

18. 3-hydroxyacyl-[acyl-carrier-protein] dehydratase (n-C12:0), EC 4.2.1.59
   (R)-3-Hydroxydodecanoyl-[acyl-carrier protein] → H2O + Trans-Dodec-2-enoyl-[acyl-carrier protein]  (cytosol)

19. Enoyl-[acyl-carrier-protein] reductase (NADH) (n-C12:0), EC 2.3.1.-
   H+ + Nicotinamide adenine dinucleotide - reduced + Trans-Dodec-2-enoyl-[acyl-carrier protein] → Dodecanoyl-ACP (n-C12:0ACP) + Nicotinamide adenine dinucleotide  (cytosol)
   Genes: WP_072836768.1 or WP_072836776.1

20. 3-oxoacyl-[acyl-carrier-protein] synthase (n-C14:0), EC 2.3.1.86
   Dodecanoyl-ACP (n-C12:0ACP) + H+ + Malonyl-[acyl-carrier protein] → 3-Oxotetradecanoyl-[acyl-carrier protein] + Acyl carrier protein + CO2  (cytosol)
   Genes: WP_072835647.1 or WP_072836248.1

21. 3-oxoacyl-[acyl-carrier-protein] reductase (n-C14:0), EC 2.3.1.86
   3-Oxotetradecanoyl-[acyl-carrier protein] + H+ + Nicotinamide adenine dinucleotide phosphate - reduced ⇌ (R)-3-Hydroxytetradecanoyl-[acyl-carrier protein] + Nicotinamide adenine dinucleotide phosphate  (cytosol)
   Genes: WP_072833436.1 or WP_072835241.1 or WP_072836546.1

22. 3-hydroxyacyl-[acyl-carrier-protein] dehydratase (n-C14:0), EC 4.2.1.59
   (R)-3-Hydroxytetradecanoyl-[acyl-carrier protein] → H2O + Trans-Tetradec-2-enoyl-[acyl-carrier protein]  (cytosol)

23. Enoyl-[acyl-carrier-protein] reductase (NADH) (n-C14:0), EC 2.3.1.-
   H+ + Nicotinamide adenine dinucleotide - reduced + Trans-Tetradec-2-enoyl-[acyl-carrier protein] → Myristoyl-ACP (n-C14:0ACP) + Nicotinamide adenine dinucleotide  (cytosol)
   Genes: WP_072836768.1 or WP_072836776.1

24. 3-oxoacyl-[acyl-carrier-protein] synthase (n-C16:0), EC 2.3.1.86
   H+ + Malonyl-[acyl-carrier protein] + Myristoyl-ACP (n-C14:0ACP) → 3-Oxohexadecanoyl-[acyl-carrier protein] + Acyl carrier protein + CO2  (cytosol)
   Genes: WP_072835647.1 or WP_072836248.1

25. 3-oxoacyl-[acyl-carrier-protein] reductase (n-C16:0), EC 2.3.1.86
   3-Oxohexadecanoyl-[acyl-carrier protein] + H+ + Nicotinamide adenine dinucleotide phosphate - reduced ⇌ R-3-hydroxypalmitoyl-[acyl-carrier protein] + Nicotinamide adenine dinucleotide phosphate  (cytosol)
   Genes: WP_072833436.1 or WP_072835241.1 or WP_072836546.1

26. 3-hydroxyacyl-[acyl-carrier-protein] dehydratase (n-C16:0), EC 4.2.1.59
   R-3-hydroxypalmitoyl-[acyl-carrier protein] → H2O + Trans-Hexadec-2-enoyl-[acyl-carrier protein]  (cytosol)

27. Enoyl-[acyl-carrier-protein] reductase (NADH) (n-C16:0), EC 1.3.1.9
   H+ + Nicotinamide adenine dinucleotide - reduced + Trans-Hexadec-2-enoyl-[acyl-carrier protein] → Nicotinamide adenine dinucleotide + Palmitoyl-ACP (n-C16:0ACP)  (cytosol)
   Genes: WP_072836768.1 or WP_072836776.1

28. 3-oxoacyl-[acyl-carrier-protein] synthase (n-C18:0), EC 2.3.1.41
   H+ + Malonyl-[acyl-carrier protein] + Palmitoyl-ACP (n-C16:0ACP) → 3-Oxooctadecanoyl-[acyl-carrier protein] + Acyl carrier protein + CO2  (cytosol)
   Genes: WP_072835647.1 or WP_072836248.1

29. 3-oxoacyl-[acyl-carrier-protein] reductase (n-C18:0), EC 1.1.1.100
   3-Oxooctadecanoyl-[acyl-carrier protein] + H+ + Nicotinamide adenine dinucleotide phosphate - reduced ⇌ (R)-3-Hydroxyoctadecanoyl-[acyl-carrier protein] + Nicotinamide adenine dinucleotide phosphate  (cytosol)
   Genes: WP_072833436.1 or WP_072835241.1 or WP_072836546.1

30. 3-hydroxyacyl-[acyl-carrier-protein] dehydratase (n-C18:0), EC 4.2.1.61
   (R)-3-Hydroxyoctadecanoyl-[acyl-carrier protein] → H2O + Trans-octadec-2-enoyl-[acyl-carrier protein]  (cytosol)

31. Enoyl-[acyl-carrier-protein] reductase (NADH) (n-C18:0), EC 1.3.1.9
   H+ + Nicotinamide adenine dinucleotide - reduced + Trans-octadec-2-enoyl-[acyl-carrier protein] → Nicotinamide adenine dinucleotide + Octadecanoyl-ACP (n-C18:0ACP)  (cytosol)
   Genes: WP_072836768.1 or WP_072836776.1

32. Enoyl-[acyl-carrier-protein] reductase (NADPH) (n-C18:0), EC 1.3.1.10
   H+ + Nicotinamide adenine dinucleotide phosphate - reduced + Trans-octadec-2-enoyl-[acyl-carrier protein] → Nicotinamide adenine dinucleotide phosphate + Octadecanoyl-ACP (n-C18:0ACP)  (cytosol)
   Genes: WP_072836776.1

33. Acyl-[acyl-carrier-protein] synthetase  (n-C10:0), EC 6.2.1.20
   Acyl carrier protein + ATP + Decanoate (n-C10:0) → AMP + Decanoyl-ACP (n-C10:0ACP) + Diphosphate  (cytosol)

34. Fatty-acyl-ACP hydrolase, EC 3.1.2.21
   Decanoyl-ACP (n-C10:0ACP) + H2O → Acyl carrier protein + Decanoate (n-C10:0) + H+  (cytosol)
   Genes: WP_072835971.1

35. Acyl-[acyl-carrier-protein] synthetase  (n-C8:0), EC 6.2.1.
   Acyl carrier protein + ATP + Octanoate (n-C8:0) → AMP + Octanoyl-ACP (n-C8:0ACP) + Diphosphate  (cytosol)

36. Fatty-acyl-ACP hydrolase, EC 3.1.2.21
   H2O + Octanoyl-ACP (n-C8:0ACP) → Acyl carrier protein + H+ + Octanoate (n-C8:0)  (cytosol)
   Genes: WP_072835971.1

37. Fatty-acyl-ACP hydrolase, EC 3.1.2.14
   H2O + Palmitoyl-ACP (n-C16:0ACP) → Acyl carrier protein + H+ + Hexadecanoate (n-C16:0)  (cytosol)
   Genes: WP_072835971.1

38. Enoyl-[acyl-carrier-protein] reductase (NADPH) (n-C16:0), EC 1.3.1.10
   H+ + Nicotinamide adenine dinucleotide phosphate - reduced + Trans-Hexadec-2-enoyl-[acyl-carrier protein] → Nicotinamide adenine dinucleotide phosphate + Palmitoyl-ACP (n-C16:0ACP)  (cytosol)
   Genes: WP_072836776.1

39. Fatty-acyl-ACP hydrolase, EC 3.1.2.14
   H2O + Myristoyl-ACP (n-C14:0ACP) → Acyl carrier protein + H+ + Tetradecanoate (n-C14:0)  (cytosol)
   Genes: WP_072835971.1

40. Enoyl-[acyl-carrier-protein] reductase (NADPH) (n-C14:0), EC 2.3.1.86
   H+ + Nicotinamide adenine dinucleotide phosphate - reduced + Trans-Tetradec-2-enoyl-[acyl-carrier protein] → Myristoyl-ACP (n-C14:0ACP) + Nicotinamide adenine dinucleotide phosphate  (cytosol)
   Genes: WP_072836776.1

41. Enoyl-[acyl-carrier-protein] reductase (NADPH) (n-C12:0), EC 2.3.1.86
   H+ + Nicotinamide adenine dinucleotide phosphate - reduced + Trans-Dodec-2-enoyl-[acyl-carrier protein] → Dodecanoyl-ACP (n-C12:0ACP) + Nicotinamide adenine dinucleotide phosphate  (cytosol)
   Genes: WP_072836776.1

42. Enoyl-[acyl-carrier-protein] reductase (NADPH) (n-C10:0), EC 2.3.1.86
   H+ + Nicotinamide adenine dinucleotide phosphate - reduced + Trans-Dec-2-enoyl-[acyl-carrier protein] → Decanoyl-ACP (n-C10:0ACP) + Nicotinamide adenine dinucleotide phosphate  (cytosol)
   Genes: WP_072836776.1

43. Trans-2-decenoyl-ACP isomerase
   Trans-Dec-2-enoyl-[acyl-carrier protein] ⇌ Cis-dec-3-enoyl-[acyl-carrier protein] (n-C10:1)  (cytosol)

44. 3-oxoacyl-[acyl-carrier-protein] synthase (n-C12:1), EC 2.3.1.41
   Cis-dec-3-enoyl-[acyl-carrier protein] (n-C10:1) + H+ + Malonyl-[acyl-carrier protein] → 3-oxo-cis-dodec-5-enoyl-[acyl-carrier protein] + Acyl carrier protein + CO2  (cytosol)
   Genes: WP_072835647.1 or WP_072836248.1

45. 3-oxoacyl-[acyl-carrier-protein] reductase (n-C12:1), EC 1.1.1.100
   3-oxo-cis-dodec-5-enoyl-[acyl-carrier protein] + H+ + Nicotinamide adenine dinucleotide phosphate - reduced → (R)-3-hydroxy-cis-dodec-5-enoyl-[acyl-carrier protein] + Nicotinamide adenine dinucleotide phosphate  (cytosol)
   Genes: WP_072833436.1 or WP_072835241.1 or WP_072836546.1

46. 3-hydroxyacyl-[acyl-carrier-protein] dehydratase (n-C12:1), EC 4.2.1.61
   (R)-3-hydroxy-cis-dodec-5-enoyl-[acyl-carrier protein] → H2O + Trans-3-cis-5-dodecenoyl-[acyl-carrier protein]  (cytosol)

47. Enoyl-[acyl-carrier-protein] reductase (NADH) (n-C12:1), EC 1.3.1.9
   H+ + Nicotinamide adenine dinucleotide - reduced + Trans-3-cis-5-dodecenoyl-[acyl-carrier protein] → Cis-dodec-5-enoyl-[acyl-carrier protein] (n-C12:1) + Nicotinamide adenine dinucleotide  (cytosol)
   Genes: WP_072836768.1 or WP_072836776.1

48. 3-oxoacyl-[acyl-carrier-protein] synthase (n-C14:1), EC 2.3.1.41
   Cis-dodec-5-enoyl-[acyl-carrier protein] (n-C12:1) + H+ + Malonyl-[acyl-carrier protein] → 3-oxo-cis-myristol-7-eoyl-[acyl-carrier protein] + Acyl carrier protein + CO2  (cytosol)
   Genes: WP_072835647.1 or WP_072836248.1

49. 3-oxoacyl-[acyl-carrier-protein] reductase (n-C14:1), EC 1.1.1.100
   3-oxo-cis-myristol-7-eoyl-[acyl-carrier protein] + H+ + Nicotinamide adenine dinucleotide phosphate - reduced → (R)-3-hydroxy-cis-myristol-7-eoyl-[acyl-carrier protein] + Nicotinamide adenine dinucleotide phosphate  (cytosol)
   Genes: WP_072833436.1 or WP_072835241.1 or WP_072836546.1

50. 3-hydroxyacyl-[acyl-carrier-protein] dehydratase (n-C14:1), EC 4.2.1.61
   (R)-3-hydroxy-cis-myristol-7-eoyl-[acyl-carrier protein] → H2O + Trans-3-cis-7-myristoleoyl-[acyl-carrier protein]  (cytosol)

51. Enoyl-[acyl-carrier-protein] reductase (NADH) (n-C14:1), EC 1.3.1.9
   H+ + Nicotinamide adenine dinucleotide - reduced + Trans-3-cis-7-myristoleoyl-[acyl-carrier protein] → Nicotinamide adenine dinucleotide + Cis-tetradec-7-enoyl-[acyl-carrier protein] (n-C14:1)  (cytosol)
   Genes: WP_072836768.1 or WP_072836776.1

52. 3-oxoacyl-[acyl-carrier-protein] synthase (n-C16:1), EC 2.3.1.41
   H+ + Malonyl-[acyl-carrier protein] + Cis-tetradec-7-enoyl-[acyl-carrier protein] (n-C14:1) → 3-oxo-cis-palm-9-eoyl-[acyl-carrier protein] + Acyl carrier protein + CO2  (cytosol)
   Genes: WP_072835647.1 or WP_072836248.1

53. 3-oxoacyl-[acyl-carrier-protein] reductase (n-C16:1), EC 1.1.1.100
   3-oxo-cis-palm-9-eoyl-[acyl-carrier protein] + H+ + Nicotinamide adenine dinucleotide phosphate - reduced → (R)-3-hydroxy-cis-palm-9-eoyl-[acyl-carrier protein] + Nicotinamide adenine dinucleotide phosphate  (cytosol)
   Genes: WP_072833436.1 or WP_072835241.1 or WP_072836546.1

54. 3-hydroxyacyl-[acyl-carrier-protein] dehydratase (n-C16:1), EC 4.2.1.61
   (R)-3-hydroxy-cis-palm-9-eoyl-[acyl-carrier protein] → H2O + Trans-3-cis-9-palmitoleoyl-[acyl-carrier protein]  (cytosol)

55. Enoyl-[acyl-carrier-protein] reductase (NADH) (n-C16:1), EC 1.3.1.9
   H+ + Nicotinamide adenine dinucleotide - reduced + Trans-3-cis-9-palmitoleoyl-[acyl-carrier protein] → Cis-hexadec-9-enoyl-[acyl-carrier protein] (n-C16:1) + Nicotinamide adenine dinucleotide  (cytosol)
   Genes: WP_072836768.1 or WP_072836776.1

56. 3-oxoacyl-[acyl-carrier-protein] synthase (n-C18:1), EC 2.3.1.179
   H+ + Cis-hexadec-9-enoyl-[acyl-carrier protein] (n-C16:1) + Malonyl-[acyl-carrier protein] → 3-oxo-cis-vacc-11-enoyl-[acyl-carrier protein] + Acyl carrier protein + CO2  (cytosol)
   Genes: WP_072835647.1 or WP_072836248.1

57. 3-oxoacyl-[acyl-carrier-protein] reductase (n-C18:1), EC 1.1.1.100
   3-oxo-cis-vacc-11-enoyl-[acyl-carrier protein] + H+ + Nicotinamide adenine dinucleotide phosphate - reduced → (R)-3-hydroxy-cis-vacc-11-enoyl-[acyl-carrier protein] + Nicotinamide adenine dinucleotide phosphate  (cytosol)
   Genes: WP_072833436.1 or WP_072835241.1 or WP_072836546.1

58. 3-hydroxyacyl-[acyl-carrier-protein] dehydratase (n-C18:1), EC 4.2.1.61
   (R)-3-hydroxy-cis-vacc-11-enoyl-[acyl-carrier protein] → H2O + Trans-3-cis-11-vacceoyl-[acyl-carrier protein]  (cytosol)

59. Enoyl-[acyl-carrier-protein] reductase (NADH) (n-C18:1), EC 1.3.1.9
   H+ + Nicotinamide adenine dinucleotide - reduced + Trans-3-cis-11-vacceoyl-[acyl-carrier protein] → Nicotinamide adenine dinucleotide + Cis-octadec-11-enoyl-[acyl-carrier protein] (n-C18:1)  (cytosol)
   Genes: WP_072836768.1 or WP_072836776.1

60. Enoyl-[acyl-carrier-protein] reductase (NADPH) (n-C18:1), EC 1.3.1.10
   H+ + Nicotinamide adenine dinucleotide phosphate - reduced + Trans-3-cis-11-vacceoyl-[acyl-carrier protein] → Nicotinamide adenine dinucleotide phosphate + Cis-octadec-11-enoyl-[acyl-carrier protein] (n-C18:1)  (cytosol)
   Genes: WP_072836776.1

61. Fatty-acyl-ACP hydrolase, EC 3.1.2.14
   H2O + Cis-hexadec-9-enoyl-[acyl-carrier protein] (n-C16:1) → Acyl carrier protein + H+ + Hexadecenoate (n-C16:1)  (cytosol)
   Genes: WP_072835971.1

62. Enoyl-[acyl-carrier-protein] reductase (NADPH) (n-C16:1), EC 1.3.1.10
   H+ + Nicotinamide adenine dinucleotide phosphate - reduced + Trans-3-cis-9-palmitoleoyl-[acyl-carrier protein] → Cis-hexadec-9-enoyl-[acyl-carrier protein] (n-C16:1) + Nicotinamide adenine dinucleotide phosphate  (cytosol)
   Genes: WP_072836776.1

63. Fatty-acyl-ACP hydrolase, EC 3.1.2.14
   H2O + Cis-tetradec-7-enoyl-[acyl-carrier protein] (n-C14:1) → Acyl carrier protein + H+ + Tetradecenoate (n-C14:1)  (cytosol)
   Genes: WP_072835971.1

64. Enoyl-[acyl-carrier-protein] reductase (NADPH) (n-C14:1), EC 1.3.1.10
   H+ + Nicotinamide adenine dinucleotide phosphate - reduced + Trans-3-cis-7-myristoleoyl-[acyl-carrier protein] → Nicotinamide adenine dinucleotide phosphate + Cis-tetradec-7-enoyl-[acyl-carrier protein] (n-C14:1)  (cytosol)
   Genes: WP_072836776.1

65. Enoyl-[acyl-carrier-protein] reductase (NADPH) (n-C12:1), EC 1.3.1.10
   H+ + Nicotinamide adenine dinucleotide phosphate - reduced + Trans-3-cis-5-dodecenoyl-[acyl-carrier protein] → Cis-dodec-5-enoyl-[acyl-carrier protein] (n-C12:1) + Nicotinamide adenine dinucleotide phosphate  (cytosol)
   Genes: WP_072836776.1

66. Enoyl-[acyl-carrier-protein] reductase (NADPH) (n-C8:0), EC 2.3.1.86
   H+ + Nicotinamide adenine dinucleotide phosphate - reduced + Trans-Oct-2-enoyl-[acyl-carrier protein] → Nicotinamide adenine dinucleotide phosphate + Octanoyl-ACP (n-C8:0ACP)  (cytosol)
   Genes: WP_072836776.1

67. Enoyl-[acyl-carrier-protein] reductase (NADPH) (n-C6:0), EC 2.3.1.86
   H+ + Nicotinamide adenine dinucleotide phosphate - reduced + Trans-Hex-2-enoyl-[acyl-carrier protein] → Hexanoyl-ACP (n-C6:0ACP) + Nicotinamide adenine dinucleotide phosphate  (cytosol)
   Genes: WP_072836776.1

68. Enoyl-[acyl-carrier-protein] reductase (NADPH) (n-C4:0), EC 2.3.1.86
   But-2-enoyl-[acyl-carrier protein] + H+ + Nicotinamide adenine dinucleotide phosphate - reduced → Butyryl-ACP (n-C4:0ACP) + Nicotinamide adenine dinucleotide phosphate  (cytosol)
   Genes: WP_072836776.1

69. D-alanine-D-alanine ligase (reversible), EC 6.3.2.4
   2 D-Alanine + ATP ⇌ ADP + D-Alanyl-D-alanine + H+ + Phosphate  (cytosol)
   Genes: WP_072834538.1

70. UDP-N-acetylmuramoyl-L-alanyl-D-glutamyl-meso-2,6-diaminopimeloyl-D-alanyl-D-alanine synthetase, EC 6.3.2.10
   D-Alanyl-D-alanine + ATP + UDP-N-acetylmuramoyl-L-alanyl-D-gamma-glutamyl-meso-2,6-diaminopimelate → ADP + H+ + Phosphate + UDP-N-acetylmuramoyl-L-alanyl-D-glutamyl-meso-2,6-diaminopimeloyl-D-alanyl-D-alanine  (cytosol)
   Genes: WP_072835569.1

71. Phospho-N-acetylmuramoyl-pentapeptide-transferase (meso-2,6-diaminopimelate), EC 2.7.8.13
   Undecaprenyl phosphate + UDP-N-acetylmuramoyl-L-alanyl-D-glutamyl-meso-2,6-diaminopimeloyl-D-alanyl-D-alanine → Undecaprenyl-diphospho-N-acetylmuramoyl-L-alanyl-D-glutamyl-meso-2,6-diaminopimeloyl-D-alanyl-D-alanine + UMP  (cytosol)
   Genes: WP_072836151.1

72. UDP-N-acetylglucosamine-N-acetylmuramyl-(pentapeptide)pyrophosphoryl-undecaprenol N-acetylglucosamine transferase, EC 2.4.1.227
   UDP-N-acetyl-D-glucosamine + Undecaprenyl-diphospho-N-acetylmuramoyl-L-alanyl-D-glutamyl-meso-2,6-diaminopimeloyl-D-alanyl-D-alanine → H+ + Undecaprenyl-diphospho-N-acetylmuramoyl-(N-acetylglucosamine)-L-ala-D-glu-meso-2,6-diaminopimeloyl-D-ala-D-ala + UDP  (cytosol)
   Genes: WP_072836153.1

73. Fatty-acid-CoA thioesterase (hexadecanoate), EC 3.1.2.22
   H2O + Palmitoyl-CoA (n-C16:0CoA) → Coenzyme A + H+ + Hexadecanoate (n-C16:0)  (cytosol)
   Genes: WP_072833615.1

74. Fatty-acid-CoA thioesterase (octadecanoate), EC 3.1.2.2
   H2O + Stearoyl-CoA (n-C18:0CoA) → Coenzyme A + H+ + Octadecanoate (n-C18:0)  (cytosol)

75. Fatty-acid-CoA thioesterase (octadecenoate)
   H2O + Octadecenoyl-CoA (n-C18:1CoA) → Coenzyme A + H+ + Octadecenoate (n-C18:1)  (cytosol)

76. Fatty-acid-CoA ligase (dodecanoate transport via vectoral Co-A coupling)
   ATP [cytosol] + Coenzyme A [cytosol] + Dodecanoate (n-C12:0) [periplasm] + H+ [periplasm] → AMP [cytosol] + Dodecanoyl-CoA (n-C12:0CoA) [cytosol] + H+ [cytosol] + Diphosphate [cytosol]

77. Fatty-acid-CoA ligase (tetradecanoate transport via vectoral Co-A coupling)
   ATP [cytosol] + Coenzyme A [cytosol] + H+ [periplasm] + Tetradecanoate (n-C14:0) [periplasm] → AMP [cytosol] + H+ [cytosol] + Diphosphate [cytosol] + Tetradecanoyl-CoA (n-C14:0CoA) [cytosol]

78. Fatty-acid-CoA thioesterase (tetradecanoate), EC 3.1.2.2
   H2O + Tetradecanoyl-CoA (n-C14:0CoA) → Coenzyme A + H+ + Tetradecanoate (n-C14:0)  (cytosol)
   Genes: WP_072833615.1

79. Fatty-acid-CoA ligase (tetradecenoate transport via vectoral Co-A coupling)
   ATP [cytosol] + Coenzyme A [cytosol] + H+ [periplasm] + Tetradecenoate (n-C14:1) [periplasm] → AMP [cytosol] + H+ [cytosol] + Diphosphate [cytosol] + Tetradecenoyl-CoA (n-C14:1CoA) [cytosol]

80. Fatty-acid-CoA ligase (hexadecenoate transport via vectoral Co-A coupling)
   ATP [cytosol] + Coenzyme A [cytosol] + H+ [periplasm] + Hexadecenoate (n-C16:1) [periplasm] → AMP [cytosol] + H+ [cytosol] + Hexadecenoyl-CoA (n-C16:1CoA) [cytosol] + Diphosphate [cytosol]

81. Fatty-acid-CoA thioesterase (hexadecenoate)
   H2O + Hexadecenoyl-CoA (n-C16:1CoA) → Coenzyme A + H+ + Hexadecenoate (n-C16:1)  (cytosol)
   Genes: WP_072833615.1

82. Glucosamine-1-phosphate N-acetyltransferase, EC 2.3.1.157
   Acetyl-CoA + D-Glucosamine 1-phosphate → N-Acetyl-D-glucosamine 1-phosphate + Coenzyme A + H+  (cytosol)
   Genes: WP_072836769.1

83. UDP-N-acetylglucosamine diphosphorylase, EC 2.7.7.23
   N-Acetyl-D-glucosamine 1-phosphate + H+ + UTP → Diphosphate + UDP-N-acetyl-D-glucosamine  (cytosol)
   Genes: WP_072836769.1

84. UDP-N-acetylglucosamine 1-carboxyvinyltransferase, EC 2.5.1.7
   Phosphoenolpyruvate + UDP-N-acetyl-D-glucosamine → Phosphate + UDP-N-acetyl-3-O-(1-carboxyvinyl)-D-glucosamine  (cytosol)
   Genes: WP_072835984.1

85. UDP-N-acetylenolpyruvoylglucosamine reductase, EC 1.3.1.98
   H+ + Nicotinamide adenine dinucleotide phosphate - reduced + UDP-N-acetyl-3-O-(1-carboxyvinyl)-D-glucosamine → Nicotinamide adenine dinucleotide phosphate + UDP-N-acetylmuramate  (cytosol)
   Genes: WP_072833600.1

86. UDP-N-acetylmuramoyl-L-alanine synthetase, EC 6.3.2.8
   L-Alanine + ATP + UDP-N-acetylmuramate → ADP + H+ + Phosphate + UDP-N-acetylmuramoyl-L-alanine  (cytosol)
   Genes: WP_084080113.1

87. UDP-N-acetylmuramoyl-L-alanyl-D-glutamate synthetase, EC 6.3.2.9
   ATP + D-Glutamate + UDP-N-acetylmuramoyl-L-alanine → ADP + H+ + Phosphate + UDP-N-acetylmuramoyl-L-alanyl-D-glutamate  (cytosol)
   Genes: WP_072836225.1

88. UDP-N-acetylmuramoyl-L-alanyl-D-glutamyl-meso-2,6-diaminopimelate synthetase, EC 6.3.2.13
   Meso-2,6-Diaminoheptanedioate + ATP + UDP-N-acetylmuramoyl-L-alanyl-D-glutamate → ADP + H+ + Phosphate + UDP-N-acetylmuramoyl-L-alanyl-D-gamma-glutamyl-meso-2,6-diaminopimelate  (cytosol)
   Genes: WP_072836150.1

89. Alpha-D-glucose cytidylyltransferase, EC 2.7.7.33
   CTP + D-Glucose 1-phosphate + H+ ⇌ Diphosphate + CDP-glucose  (cytosol)

90. CDP glucose 4 6 dehydratase, EC 4.2.1.45
   CDP-glucose → H2O + CDP-4-dehydro-6-deoxy-D-glucose  (cytosol)

91. CDP 4 dehydro 6 deoxyglucose reductase
   H+ + Nicotinamide adenine dinucleotide - reduced + CDP-4-dehydro-6-deoxy-D-glucose → H2O + Nicotinamide adenine dinucleotide + CDP-4-dehydro-3-6-dideoxy-D-glucose  (cytosol)

92. CDP abequose synthase
   H+ + Nicotinamide adenine dinucleotide - reduced + CDP-4-dehydro-3-6-dideoxy-D-glucose → Nicotinamide adenine dinucleotide + CDP-abequose  (cytosol)

93. Glucose-1-phosphate thymidylyltransferase, EC 2.7.7.24
   DTTP + D-Glucose 1-phosphate + H+ → DTDPglucose + Diphosphate  (cytosol)
   Genes: WP_072833987.1

94. DTDPglucose 4,6-dehydratase, EC 4.2.1.46
   DTDPglucose → DTDP-4-dehydro-6-deoxy-D-glucose + H2O  (cytosol)
   Genes: WP_072833985.1 or WP_072833990.1 or WP_072834026.1

95. DTDP-4-dehydrorhamnose 3,5-epimerase, EC 5.1.3.13
   DTDP-4-dehydro-6-deoxy-D-glucose → DTDP-4-dehydro-6-deoxy-L-mannose  (cytosol)
   Genes: WP_072836450.1

96. DTDP-4-dehydrorhamnose reductase, EC 1.1.1.133
   DTDP-4-dehydro-6-deoxy-L-mannose + H+ + Nicotinamide adenine dinucleotide phosphate - reduced → DTDP-L-rhamnose + Nicotinamide adenine dinucleotide phosphate  (cytosol)
   Genes: WP_072836451.1

97. UTP-glucose-1-phosphate uridylyltransferase (irreversible), EC 2.7.7.9
   D-Glucose 1-phosphate + H+ + UTP → Diphosphate + UDPglucose  (cytosol)
   Genes: WP_072836769.1

98. UDPglucose 6-dehydrogenase, EC 1.1.1.22
   H2O + 2 Nicotinamide adenine dinucleotide + UDPglucose → 3 H+ + 2 Nicotinamide adenine dinucleotide - reduced + UDP-D-glucuronate  (cytosol)
   Genes: WP_072835659.1 or WP_072836447.1

99. Glutamine-fructose-6-phosphate transaminase, EC 2.6.1.16
   D-Fructose 6-phosphate + L-Glutamine → D-Glucosamine 6-phosphate + L-Glutamate  (cytosol)
   Genes: WP_072834530.1

100. Phosphoglucosamine mutase, EC 5.4.2.10
   D-Glucosamine 1-phosphate ⇌ D-Glucosamine 6-phosphate  (cytosol)

101. Glutamate racemase, EC 5.1.1.3
   D-Glutamate ⇌ L-Glutamate  (cytosol)
   Genes: WP_072836615.1

102. Myo-inositol 1-phosphatase, EC 3.1.3.25
   H2O + 1D-myo-Inositol 1-phosphate → Myo-Inositol + Phosphate  (cytosol)
   Genes: WP_072834716.1

103. O-antigen Acetyl-Transferase
   Acetyl-CoA + Undecaprenyl diphosphate galactose-rhamnose-mannose-abequose → Coenzyme A + Undecaprenyl diphosphate galactose-rhamnose-mannose-abequose-acetyl  (cytosol)

104. Undecaprenyl-diphosphatase
   H2O + Undecaprenyl diphosphate → H+ + Phosphate + Undecaprenyl phosphate  (cytosol)
   Genes: WP_072836338.1

105. Undecaprenyl phosphate 4-amino-4-deoxy L-arabinose synthase
   Undecaprenyl phosphate + Uridine 5''-diphospho-{beta}-4-deoxy-4-amino-L-arabinose → Undecaprenyl phosphate-4-amino-4-deoxy-L-arabinose + UDP  (cytosol)
   Genes: WP_072834367.1

106. Undecaprenyl-diphosphatase (periplasm)
   H2O + Undecaprenyl diphosphate → H+ + Phosphate + Undecaprenyl phosphate  (extracellular space)
   Genes: WP_072836338.1

107. GDP-mannose phyrophosphatase, EC 3.6.1.21
   GDP-D-mannose + H2O → GMP + 2 H+ + D-Mannose 1-phosphate  (cytosol)
   Genes: WP_072836749.1

108. Mannose-1-phosphate guanylyltransferase (GDP), EC 2.7.7.22
   GDP + H+ + D-Mannose 1-phosphate → GDP-D-mannose + Phosphate  (cytosol)
   Genes: WP_072833973.1 or WP_072834359.1 or WP_072836101.1